# Pantothenate and CoA biosynthesis - Natrinema thermotolerans
KEGG pathway hjt00770
Organism: Natrinema thermotolerans (Prokaryotes > Archaea > Methanobacteriota > Natrinema)
Derived from the reference map by orthology, which does not show that the pathway is active here.
Class: Metabolism > Metabolism of cofactors and vitamins

## Coenzyme A biosynthesis, archaea, 2-oxoisovalerate => 4-phosphopantoate => CoA (module M00914, complete in this genome)
(1) 3-Methyl-2-oxobutanoic acid => 2-Dehydropantoate. 5,10-Methylenetetrahydrofolate + 3-Methyl-2-oxobutanoic acid + H2O <=> Tetrahydrofolate + 2-Dehydropantoate (R01226, EC 2.1.2.11). Catalysed by 3-methyl-2-oxobutanoate hydroxymethyltransferase: panB (DVR14_17740), panB (DVR14_21870).
(2) 2-Dehydropantoate <=> (R)-Pantoate. (R)-Pantoate + NADP+ <=> 2-Dehydropantoate + NADPH + H+ (R02472, EC 1.1.1.169). Catalysed by 2-dehydropantoate 2-reductase: DVR14_09085.
(3) (R)-Pantoate => (R)-4-Phosphopantoate. ATP + (R)-Pantoate <=> ADP + (R)-4-Phosphopantoate (R09378, EC 2.7.1.169). Catalysed by pantoate kinase: DVR14_14055.
(4) (R)-4-Phosphopantoate => D-4'-Phosphopantothenate. ATP + (R)-4-Phosphopantoate + beta-Alanine <=> AMP + Diphosphate + D-4'-Phosphopantothenate (R09379, EC 6.3.2.36). Catalysed by 4-phosphopantoate---beta-alanine ligase: DVR14_14065.
(5) D-4'-Phosphopantothenate => (R)-4'-Phosphopantothenoyl-L-cysteine. CTP + D-4'-Phosphopantothenate + L-Cysteine <=> CMP + Diphosphate + (R)-4'-Phosphopantothenoyl-L-cysteine (R04231, EC 6.3.2.5). Catalysed by phosphopantothenoylcysteine decarboxylase / phosphopantothenate---cysteine ligase: coaBC (DVR14_05175).
(6) (R)-4'-Phosphopantothenoyl-L-cysteine => Pantetheine 4'-phosphate. (R)-4'-Phosphopantothenoyl-L-cysteine <=> Pantetheine 4'-phosphate + CO2 (R03269, EC 4.1.1.36). Catalysed by phosphopantothenoylcysteine decarboxylase / phosphopantothenate---cysteine ligase: coaBC.
(7) Pantetheine 4'-phosphate <=> Dephospho-CoA. ATP + Pantetheine 4'-phosphate <=> Diphosphate + Dephospho-CoA (R03035, EC 2.7.7.3). Catalysed by pantetheine-phosphate adenylyltransferase: DVR14_15330.
(8) Dephospho-CoA => CoA. GTP + Dephospho-CoA <=> GDP + CoA (R12608, EC 2.7.1.237). Catalysed by GTP-dependent dephospho-CoA kinase: DVR14_11980.

## Pantothenate biosynthesis, valine/L-aspartate => pantothenate (module M00119, partly present)
(1) L-Valine <=> 3-Methyl-2-oxobutanoic acid. L-Valine + 2-Oxoglutarate <=> 3-Methyl-2-oxobutanoic acid + L-Glutamate (R01214, EC 2.6.1.42). Catalysed by branched-chain amino acid aminotransferase: DVR14_06440, DVR14_14420.
(2) 3-Methyl-2-oxobutanoic acid => 2-Dehydropantoate. Reaction R01226 (panB), as in step 1 of module M00914.
(3) 2-Dehydropantoate <=> (R)-Pantoate. Reaction R02472 (DVR14_09085), as in step 2 of module M00914.
(4) New starting compound: L-Aspartate => beta-Alanine. L-Aspartate <=> beta-Alanine + CO2 (R00489, EC 4.1.1.11). Catalysed by tyrosine decarboxylase / aspartate 1-decarboxylase: mfnA (DVR14_06700).
(5) (R)-Pantoate + beta-Alanine => Pantothenate. Reaction R02473. No gene is listed for this step.

## Further reactions
  3-Aminopropanal => beta-Alanine. 3-Aminopropanal + NAD+ + H2O <=> beta-Alanine + NADH + H+ (R00904, EC 1.2.1.3). Catalysed by aldehyde dehydrogenase (NAD+): DVR14_02375, DVR14_04520, DVR14_08010, DVR14_08190, DVR14_17375, DVR14_21505.
  Pyruvate => (S)-2-Acetolactate. (S)-2-Acetolactate + CO2 <=> 2 Pyruvate (R00226, EC 2.2.1.6). Catalysed by acetolactate synthase I/II/III large subunit: DVR14_06065, ilvB (DVR14_14220); acetolactate synthase I/III small subunit: DVR14_14215.
  (S)-2-Acetolactate => (R)-2,3-Dihydroxy-3-methylbutanoate. (R)-2,3-Dihydroxy-3-methylbutanoate + NADP+ <=> (S)-2-Acetolactate + NADPH + H+ (R04439, EC 1.1.1.86). Catalysed by ketol-acid reductoisomerase: DVR14_14210.
  (R)-2,3-Dihydroxy-3-methylbutanoate => 3-Methyl-2-oxobutanoic acid. (R)-2,3-Dihydroxy-3-methylbutanoate <=> 3-Methyl-2-oxobutanoic acid + H2O (R04441, EC 4.2.1.9). Catalysed by dihydroxy-acid dehydratase: ilvD (DVR14_18440), ilvD (DVR14_22570).

## Modules complete in this genome
  Valine/isoleucine biosynthesis, pyruvate => valine / 2-oxobutanoate => isoleucine (M00019)
  Coenzyme A biosynthesis, archaea, 2-oxoisovalerate => 4-phosphopantoate => CoA (M00914)
